Vesicle trafficking > endomembrane trafficking > ESCRT (Endosomal Sorting Complex Required for Transport) complexes > VPS4-VTA1 ESCRT-disassembly complex
Cyanidioschyzon merolae, MapMan bin assignment (Mercator4 X4, Ensembl Plants 39)

Identifier: 22.6.4.4
Parent bin: Vesicle trafficking > endomembrane trafficking > ESCRT (Endosomal Sorting Complex Required for Transport) complexes
Child terms with annotated genes: Vesicle trafficking > endomembrane trafficking > ESCRT (Endosomal Sorting Complex Required for Transport) complexes > VPS4-VTA1 ESCRT-disassembly complex > VPS4/SKD1 ATPase component (1)

Vesicle trafficking > endomembrane trafficking > ESCRT (Endosomal Sorting Complex Required for Transport) complexes > VPS4-VTA1 ESCRT-disassembly complex > VPS4/SKD1 ATPase component (1):
CYME_CMO281C
